L-phenylalanine degradation in Amycolatopsis jiangsuensis

Class: Amino-acid degradation. Proteins placed by automatic annotation (unreviewed entries).

Other members. Genes: BJY18_000185 (A0A840IL32), BJY18_000310 (A0A840IMY6)
